5-methoxycarbonylmethyl-2-thiouridine-tRNA biosynthesis in Aspergillus candidus

Class: tRNA modification. Proteins placed by automatic annotation (unreviewed entries).

Member: molybdopterin synthase sulfurtransferase (EC 2.8.1.11); molybdopterin-synthase adenylyltransferase (EC 2.7.7.80). Genes: uba4 (BDW47DRAFT_133350, A0A2I2F539)
  [molybdopterin-synthase sulfur-carrier protein]-C-terminal Gly-Gly-AMP + S-sulfanyl-L-cysteinyl-[cysteine desulfurase] + AH2 = [molybdopterin-synthase sulfur-carrier protein]-C-terminal-Gly-aminoethanethioate + L-cysteinyl-[cysteine desulfurase] + A + AMP + 2 H(+) [RHEA:48612]
  [molybdopterin-synthase sulfur-carrier protein]-C-terminal Gly-Gly + ATP + H(+) = [molybdopterin-synthase sulfur-carrier protein]-C-terminal Gly-Gly-AMP + diphosphate [RHEA:43616]
Member: tRNA carboxymethyluridine synthase (EC 2.3.1.311). Genes: BDW47DRAFT_111667 (A0A2I2F213)
  uridine(34) in tRNA + acetyl-CoA + S-adenosyl-L-methionine + H2O = 5-(carboxymethyl)uridine(34) in tRNA + 5'-deoxyadenosine + L-methionine + CoA + 2 H(+) [RHEA:61020]
Other members. Genes: BDW47DRAFT_120331 (A0A2I2F1I1), NCS2 (BDW47DRAFT_105873, A0A2I2FBW6), BDW47DRAFT_103949 (A0A2I2FE90), BDW47DRAFT_14034 (A0A2I2FF35), BDW47DRAFT_123176 (A0A2I2FKH8), NCS6 (BDW47DRAFT_115117, A0A2I2FMR5), BDW47DRAFT_97964 (A0A2I2FNE9)
